Organism: Clavibacter zhangzhiyongii. Proteins placed by automatic annotation (unreviewed entries).

Sub-pathway: 7,8-dihydroneopterin triphosphate from GTP
Step 1 of 1: GTP cyclohydrolase I (EC 3.5.4.16). Genes: folE (H9X71_03845, A0A7L7Z411)
  GTP + H2O = 7,8-dihydroneopterin 3'-triphosphate + formate + H(+) [RHEA:17473]

Pathway: 7,8-dihydroneopterin triphosphate biosynthesis (cofactor biosynthesis) in Clavibacter zhangzhiyongii.
